Thiamine diphosphate biosynthesis in Tinamus guttatus

Class: Cofactor biosynthesis. Proteins placed by automatic annotation (unreviewed entries).

Sub-pathway: thiamine diphosphate from thiamine
Step 1 of 1. Genes: N309_03197 (A0A099Z7X8)
  thiamine + UTP = thiamine diphosphate + UMP + H(+) [RHEA:79423]
